Organism: Wenyingzhuangia fucanilytica CZ1127, genome GCF_001697185.1 (Bacteroidota); 6 of 8 orthologous groups of one pathway present.

- CysN, Sulfate adenylyltransferase large subunit (COG2895; EC 2.7.7.4): AXE80_RS01520 (WP_068824157.1, 413 aa)
- CysH, Phosphoadenylyl sulfate (PAPS) reductase (COG0175; EC 1.8.4.8): AXE80_RS01510 (WP_068824155.1, 209 aa), AXE80_RS01515 (WP_068824156.1, 299 aa)
- CysJ, Sulfite reductase alpha subunit (flavoprotein) (COG0369; EC 1.8.1.2): AXE80_RS12645 (WP_068827916.1, 732 aa)
- CysI, Sulfite reductase beta subunit (hemoprotein) (COG0155; EC 1.8.1.2): AXE80_RS01390 (WP_068824132.1, 481 aa), AXE80_RS01525 (WP_068824158.1, 700 aa)
- CysE, Serine acetyltransferase (COG1045; EC 2.3.1.30): AXE80_RS09930 (WP_068826839.1, 258 aa)
- CysK, Cysteine synthase (COG0031; EC 2.5.1.47): AXE80_RS09935 (WP_157359433.1, 295 aa)
Not found in this genome: MET3 (COG2046), CysC (COG0529)

Pathway or system: Cysteine biosynthesis.
